Organism: Agaricus bisporus var. burnettii JB137-S8. Proteins placed by automatic annotation (unreviewed entries).

Other members. Genes: AGABI1DRAFT_67420 (K5XKU8)

Pathway: selenocysteinyl-tRNA(Sec) biosynthesis (aminoacyl-trna biosynthesis) in Agaricus bisporus var. burnettii JB137-S8.
